MapMan bin: Protein homeostasis > ubiquitin-proteasome system > ubiquitin-fold protein conjugation > ubiquitin conjugation (ubiquitylation) > ubiquitin-ligase E3 activities > RING-domain E3 ligase activities > RING-H2-class ligase activities
Species: Ananas comosus
Database: MapMan bin assignment (PLAZA 5.0)
Identifier: 19.2.2.1.4.3.3
Parent bin: Protein homeostasis > ubiquitin-proteasome system > ubiquitin-fold protein conjugation > ubiquitin conjugation (ubiquitylation) > ubiquitin-ligase E3 activities > RING-domain E3 ligase activities
Child terms with annotated genes: Protein homeostasis > ubiquitin-proteasome system > ubiquitin-fold protein conjugation > ubiquitin conjugation (ubiquitylation) > ubiquitin-ligase E3 activities > RING-domain E3 ligase activities > RING-H2-class ligase activities > ATL-subclass ligase (38); Protein homeostasis > ubiquitin-proteasome system > ubiquitin-fold protein conjugation > ubiquitin conjugation (ubiquitylation) > ubiquitin-ligase E3 activities > RING-domain E3 ligase activities > RING-H2-class ligase activities > BTL-subclass ligase (11); Protein homeostasis > ubiquitin-proteasome system > ubiquitin-fold protein conjugation > ubiquitin conjugation (ubiquitylation) > ubiquitin-ligase E3 activities > RING-domain E3 ligase activities > RING-H2-class ligase activities > CTL-subclass ligase (16); Protein homeostasis > ubiquitin-proteasome system > ubiquitin-fold protein conjugation > ubiquitin conjugation (ubiquitylation) > ubiquitin-ligase E3 activities > RING-domain E3 ligase activities > RING-H2-class ligase activities > ubiquitin protein ligase (BRIZ) (2); Protein homeostasis > ubiquitin-proteasome system > ubiquitin-fold protein conjugation > ubiquitin conjugation (ubiquitylation) > ubiquitin-ligase E3 activities > RING-domain E3 ligase activities > RING-H2-class ligase activities > ubiquitin protein ligase (RIN) (2); Protein homeostasis > ubiquitin-proteasome system > ubiquitin-fold protein conjugation > ubiquitin conjugation (ubiquitylation) > ubiquitin-ligase E3 activities > RING-domain E3 ligase activities > RING-H2-class ligase activities > ubiquitin protein ligase (RFI2) (2); Protein homeostasis > ubiquitin-proteasome system > ubiquitin-fold protein conjugation > ubiquitin conjugation (ubiquitylation) > ubiquitin-ligase E3 activities > RING-domain E3 ligase activities > RING-H2-class ligase activities > ubiquitin protein ligase (RIE1) (9); Protein homeostasis > ubiquitin-proteasome system > ubiquitin-fold protein conjugation > ubiquitin conjugation (ubiquitylation) > ubiquitin-ligase E3 activities > RING-domain E3 ligase activities > RING-H2-class ligase activities > ubiquitin protein ligase (BRH) (3)

Protein homeostasis > ubiquitin-proteasome system > ubiquitin-fold protein conjugation > ubiquitin conjugation (ubiquitylation) > ubiquitin-ligase E3 activities > RING-domain E3 ligase activities > RING-H2-class ligase activities > ATL-subclass ligase (38):
- Aco002493
- Aco002755
- Aco002896
- Aco002901
- Aco003361
- Aco004056
- Aco004343
- Aco007777
- Aco009550
- Aco014197
- Aco014741
- Aco015279
- Aco024145
- Aco024481
- Aco024513
- Aco029808
- Aco030903
- LOC109705229 (RING-H2 finger protein ATL47-like)
- LOC109706442 (E3 ubiquitin-protein ligase Os04g0590900-like)
- LOC109707644 (NEP1-interacting protein 1-like)
- LOC109708132 (RING-H2 finger protein ATL39-like)
- LOC109711891 (RING-H2 finger protein ATL43-like)
- LOC109712788 (NEP1-interacting protein-like 1)
- LOC109713732 (RING-H2 finger protein ATL1-like)
- LOC109714200 (RING-H2 finger protein ATL29-like)
- LOC109714261 (RING-H2 finger protein ATL1-like)
- LOC109714517 (NEP1-interacting protein 2-like)
- LOC109717122 (E3 ubiquitin-protein ligase ATL42-like)
- LOC109717826 (E3 ubiquitin-protein ligase ATL41-like)
- LOC109719757 (RING-H2 finger protein ATL29-like)
- LOC109721494 (RING-H2 finger protein ATL3-like)
- LOC109721999 (RING-H2 finger protein ATL68-like)
- LOC109724706 (RING-H2 finger protein ATL13-like)
- LOC109725218 (E3 ubiquitin-protein ligase ATL6-like)
- LOC109726967 (NEP1-interacting protein 1)
- LOC109728920 (probable E3 ubiquitin-protein ligase ATL45)
- LOC109728949 (RING-H2 finger protein ATL1-like)
- LOC109728960 (NEP1-interacting protein 1-like)

Protein homeostasis > ubiquitin-proteasome system > ubiquitin-fold protein conjugation > ubiquitin conjugation (ubiquitylation) > ubiquitin-ligase E3 activities > RING-domain E3 ligase activities > RING-H2-class ligase activities > BTL-subclass ligase (11):
- LOC109718726 (E3 ubiquitin-protein ligase RING1-like)
- LOC109714438 (E3 ubiquitin-protein ligase RING1-like)
- Aco016827
- Aco023037
- Aco000579
- LOC109728241 (probable E3 ubiquitin-protein ligase RHC1A)
- Aco001434
- Aco010364
- LOC109709350 (E3 ubiquitin-protein ligase CIP8-like)
- LOC109719950 (probable E3 ubiquitin-protein ligase RHC1A)
- Aco010327

Protein homeostasis > ubiquitin-proteasome system > ubiquitin-fold protein conjugation > ubiquitin conjugation (ubiquitylation) > ubiquitin-ligase E3 activities > RING-domain E3 ligase activities > RING-H2-class ligase activities > CTL-subclass ligase (16):
- Aco001554
- Aco009378
- Aco011040
- Aco013813
- Aco015572
- Aco017925
- Aco020740
- Aco022505
- Aco028716
- LOC109704453 (E3 ubiquitin-protein ligase arkadia-A-like)
- LOC109705268 (E3 ubiquitin-protein ligase RNF12-like)
- LOC109706899 (RING finger protein 44-like)
- LOC109711738 (probable E3 ubiquitin-protein ligase HIP1)
- LOC109718412 (probable E3 ubiquitin-protein ligase HIP1)
- LOC109720699 (E3 ubiquitin-protein ligase Praja-1-like)
- LOC109724859 (probable E3 ubiquitin-protein ligase HIP1)

Protein homeostasis > ubiquitin-proteasome system > ubiquitin-fold protein conjugation > ubiquitin conjugation (ubiquitylation) > ubiquitin-ligase E3 activities > RING-domain E3 ligase activities > RING-H2-class ligase activities > ubiquitin protein ligase (BRIZ) (2):
Aco018910 LOC109718920

Protein homeostasis > ubiquitin-proteasome system > ubiquitin-fold protein conjugation > ubiquitin conjugation (ubiquitylation) > ubiquitin-ligase E3 activities > RING-domain E3 ligase activities > RING-H2-class ligase activities > ubiquitin protein ligase (RIN) (2):
Aco021671, LOC109707671

Protein homeostasis > ubiquitin-proteasome system > ubiquitin-fold protein conjugation > ubiquitin conjugation (ubiquitylation) > ubiquitin-ligase E3 activities > RING-domain E3 ligase activities > RING-H2-class ligase activities > ubiquitin protein ligase (RFI2) (2):
- Aco015048
- LOC109728271 (uncharacterized LOC109728271)

Protein homeostasis > ubiquitin-proteasome system > ubiquitin-fold protein conjugation > ubiquitin conjugation (ubiquitylation) > ubiquitin-ligase E3 activities > RING-domain E3 ligase activities > RING-H2-class ligase activities > ubiquitin protein ligase (RIE1) (9):
- LOC109710563 (E3 ubiquitin-protein ligase At1g12760-like)
- LOC109728745 (E3 ubiquitin-protein ligase At1g12760-like)
- LOC109708500 (E3 ubiquitin protein ligase RIE1-like)
- LOC109715778 (E3 ubiquitin-protein ligase At1g12760-like)
- LOC109705316 (E3 ubiquitin protein ligase RIE1-like)
- LOC109718322 (E3 ubiquitin-protein ligase At1g63170-like)
- Aco029408
- LOC109706609 (E3 ubiquitin protein ligase RIE1-like)
- Aco014655

Protein homeostasis > ubiquitin-proteasome system > ubiquitin-fold protein conjugation > ubiquitin conjugation (ubiquitylation) > ubiquitin-ligase E3 activities > RING-domain E3 ligase activities > RING-H2-class ligase activities > ubiquitin protein ligase (BRH) (3):
Aco027894 LOC109707677 Aco015486
